Cationic antimicrobial peptide (CAMP) resistance - Desulforamulus ruminis
KEGG pathway dru01503
Organism: Desulforamulus ruminis (Prokaryotes > Bacteria > Clostridia > Desulforamulus)
The steps and any description are KEGG's general ones. This genome's genes are matched to them by orthology.
Class: Human Diseases > Drug resistance: antimicrobial

Genes:
* Desru_0341: cell wall hydrolase/autolysin [K01448; EC 3.5.1.28]
* Desru_0923: N-acetylmuramoyl-L-alanine amidase [K01448; EC 3.5.1.28]
* Desru_0971: cell wall hydrolase/autolysin [K01448; EC 3.5.1.28]
* Desru_1741: N-acetylmuramoyl-L-alanine amidase [K01448; EC 3.5.1.28]
* Desru_1610: N-acetylmuramoyl-L-alanine amidase [K01448; EC 3.5.1.28]
* Desru_1106: N-acetylmuramoyl-L-alanine amidase [K01448; EC 3.5.1.28]
* Desru_3244: cell wall hydrolase/autolysin [K01448; EC 3.5.1.28]
* Desru_3532: cell wall hydrolase/autolysin [K01448; EC 3.5.1.28]
* Desru_3482: cell wall hydrolase/autolysin [K01448; EC 3.5.1.28]
* Desru_3371: HtrA2 peptidase [K04771; EC 3.4.21.107]
* Desru_3177: HtrA2 peptidase [K04771; EC 3.4.21.107]
* Desru_0597: efflux transporter, RND family, MFP subunit [K03585]
